Aromatic Compounds Degradation, B Ketoadipate pathway in Shewanella piezotolerans WP3
Subsystem of EMBL GEMs Shewanella piezotolerans WP3, a genome-scale metabolic model of Shewanella piezotolerans WP3. It holds 3 reactions and 1 gene.
The model file names no subsystems; reactions are grouped by the subsystem or pathway that their identifiers have in BiGG, VMH, KEGG or MetaCyc, so a group may be only a fragment of its pathway.

1. 3-oxoadipate enol-lactone hydrolase, EC 3.1.1.24
   H2O + 5-Oxo-4,5-dihydrofuran-2-acetate => H+ + 3-Oxoadipate  (cytosol)
   Genes: WP_020911915.1

2. Protocatechuate 3 4 dioxygenase, EC 1.13.11.3
   O2 + 3,4-Dihydroxybenzoate => 2 H+ + Cis,cis-Butadiene-1,2,4-tricarboxylate  (cytosol)

3. MUCCY kt, EC 5.5.1.2
   H+ + Cis,cis-Butadiene-1,2,4-tricarboxylate => 4-Carboxymuconolactone  (cytosol)